Non-homologous end-joining - Anoplophora glabripennis (Asian longhorned beetle)
KEGG pathway agb03450
Organism: Anoplophora glabripennis (Asian longhorned beetle) (Eukaryotes > Animals > Insects > Coleoptera)
Derived from the reference map by orthology, which does not show that the pathway is active here.
Class: Genetic Information Processing > Replication and repair

## Genes
* Irbp (108912326): ATP-dependent DNA helicase 2 subunit 1 [K10884]
* 108915248: uncharacterized protein LOC108915248 [K10884]
* 108908199: uncharacterized protein LOC108908199 [K10885]
* 108915253: uncharacterized protein LOC108915253 [K10885]
* Snm1 (108904290): protein artemis [K10887; EC 3.1.-.-]
* 108909059: DNA-dependent protein kinase catalytic subunit [K06642; EC 2.7.11.1]
* 108915356: DNA repair protein XRCC4-like [K10886]
* 108905733: uncharacterized protein LOC108905733 [K10980]
* rad50 (108904716): DNA repair protein RAD50 isoform X1 [K10866; EC 3.6.-.-]
* mre11 (108916627): double-strand break repair protein MRE11 [K10865]
* Fen1 (108904359): flap endonuclease 1 [K04799; EC 3.1.-.-]
